Proline degradation in Halanaerobium hydrogeniformans sapolanicus

Genome GCF_000166415.1 (Clostridia); 1 of 2 orthologous groups present.

- AdhE, Succinate-semialdehyde dehydrogenase (COG1012; EC 1.2.1.16): HALSA_RS00905 (WP_013404770.1, 453 aa), HALSA_RS05045 (WP_013405530.1, 467 aa)
  (1) succinate semialdehyde + NADP(+) + H2O = succinate + NADPH + 2 H(+). (2) succinate semialdehyde + NAD(+) + H2O = succinate + NADH + 2 H(+)
Not found in this genome: PutA (COG0506)
